Q9LG84
Organism: Oryza sativa Japonica Group

Ligands in cell-cell communication lists:
1. GLU12 (Endoglucanase 23): listed by PlantPhoneDB; from orthologs